MapMan bin: Chromatin organisation > nucleosome remodeling > INO80 chromatin remodeling complex > component ARP8
Species: Triticum turgidum
Database: MapMan bin assignment (PLAZA 5.0)
Identifier: 12.4.3.3
Parent bin: Chromatin organisation > nucleosome remodeling > INO80 chromatin remodeling complex

Genes assigned to this bin (2):
- TRITD2Av1G282140
- TRITD2Bv1G248730
